Organism: Scleroderma citrinum Foug A. Proteins placed by automatic annotation (unreviewed entries).

Other members. Genes: SCLCIDRAFT_1206559 (A0A0C3ECI6)

Pathway: L-lysine degradation via saccharopine pathway (amino-acid degradation) in Scleroderma citrinum Foug A.
